Organism: Mus musculus (translated from human by orthology)

Regulation collected from pathway and interaction resources:
Csnk2a1 (Casein kinase II subunit alpha) acts on [this gene product] [Kinexus, phosphoELM; PMID 17242355, 9688543]
Akt1 (RAC-alpha serine/threonine-protein kinase) acts on [this gene product] [HPRD, PhosphoPoint; PMID 15016818]
Myc (Myc proto-oncogene protein) inhibits [this gene product] [SPIKE; PMID 17093053]
Prkcd (Protein kinase C delta type) acts on [this gene product] [HPRD, PhosphoPoint; PMID 11959144]
Pten (Phosphatidylinositol 3,4,5-trisphosphate 3-phosphatase and dual-specificity protein phosphatase PTEN) activates [this gene product] [SIGNOR; PMID 18482992]
Signalling regulators without a cited paper, each activates [this gene product]: Cnr1 [Wang]
Signalling regulators without a cited paper, each inhibits [this gene product]: Stx1a [Wang]
Phosphorylation at Ser375 by Csnk2a1 [KEA, PhosphoSite; PMID 9688543]
Phosphorylation at Ser377 by Csnk2a1 [KEA, PhosphoSite; PMID 17242355, 9688543]
Binding partners, no direction known: Cacna1a [HPRD, Wang; PMID 15728831]; Cacna1b [HPRD, Wang; PMID 15728831]; Cacna1c [HPRD, Wang; PMID 15728831]; Ctnnb1 [HPRD, MPPI; PMID 10644691]; Dvl1 [HPRD, MPPI; PMID 10644691]; Dvl2 [HPRD, MPPI, SPIKE; PMID 10644691, 16713569]; Dvl3 [HPRD, MPPI; PMID 10644691]; [this gene product] [HINT, NetPath; PMID 29602904, 16751101]

Target: Ppm1a
Identifier: P49443
Protein name: Protein phosphatase 1A